L-methionine biosynthesis via de novo pathway in Collinsella intestinalis

Class: Amino-acid biosynthesis. Proteins placed by automatic annotation (unreviewed entries).

Sub-pathway: L-homoserine from L-aspartate
Step 1 of 3: aspartate kinase (EC 2.7.2.4). Genes: DW682_06370 (A0A414NEC8)
  L-aspartate + ATP = 4-phospho-L-aspartate + ADP [RHEA:23776]
Step 2 of 3: aspartate-semialdehyde dehydrogenase (EC 1.2.1.11). Genes: asd (DW682_06375, A0A414NEF6)
  L-aspartate 4-semialdehyde + phosphate + NADP(+) = 4-phospho-L-aspartate + NADPH + H(+) [RHEA:24284]
Step 3 of 3: homoserine dehydrogenase (EC 1.1.1.3). Genes: DW682_07070 (A0A414NE69)
  L-homoserine + NAD(+) = L-aspartate 4-semialdehyde + NADH + H(+) [RHEA:15757]
  L-homoserine + NADP(+) = L-aspartate 4-semialdehyde + NADPH + H(+) [RHEA:15761]

Sub-pathway: O-acetyl-L-homoserine from L-homoserine
Step 1 of 1: homoserine O-acetyltransferase (EC 2.3.1.31). Genes: metAA (DW682_00955, A0A414NES8)
  L-homoserine + acetyl-CoA = O-acetyl-L-homoserine + CoA [RHEA:13701]
